L-methionine biosynthesis via salvage pathway in Actinocorallia herbida

Class: Amino-acid biosynthesis. Proteins placed by automatic annotation (unreviewed entries).

Sub-pathway: L-methionine from S-methyl-5-thio-alpha-D-ribose 1-phosphate
Step 2 of 6: methylthioribulose 1-phosphate dehydratase (EC 4.2.1.109). Genes: mtnB (EDD29_3333, A0A3N1CWZ4)
  5-(methylsulfanyl)-D-ribulose 1-phosphate = 5-methylsulfanyl-2,3-dioxopentyl phosphate + H2O [RHEA:15549]
Step 5 of 6: acireductone dioxygenase (Fe(2+)-requiring) (EC 1.13.11.54); acireductone dioxygenase (Ni(2+)-requiring) (EC 1.13.11.53). Genes: mtnD (EDD29_3328, A0A3N1CWV3)
  1,2-dihydroxy-5-(methylsulfanyl)pent-1-en-3-one + O2 = 4-methylsulfanyl-2-oxobutanoate + formate + 2 H(+) [RHEA:24504]
  1,2-dihydroxy-5-(methylsulfanyl)pent-1-en-3-one + O2 = 3-(methylsulfanyl)propanoate + CO + formate + 2 H(+) [RHEA:14161]
